A KEGG organism pathway
Organism: Echinops telfairi (small Madagascar hedgehog) (Eukaryotes > Animals > Mammals > other Eutheria)
Genes are placed on KEGG's reference pathway by orthology. The organism may not use every step.

[Interactions and regulation (reference wiring, genes placed by orthology)]
- Dopamine activates DRD1.
- Amfetamine (INN) inhibits MAOB/MAOA.
- PRKCA/PRKCB/PRKCG activates SLC6A3.
- SLC6A3 binds STX1A.
- L-Glutamate activates GRIN1 group (GRIN1, GRIN2A, GRIN2B, GRIN2C, GRIN3A, GRIN3B) and GRIA1 group (GRIA1, GRIA2, GRIA3, GRIA4).
- Calcium cation binds CALM2 group (CALM2, CALML4, CALML3, CALM1, CALM3, CALML6, CALML5, 101638094 [CALM], 101651650 [CALM], 115871000 [CALM]).
- CALM2 group activates CAMK2B group (CAMK2B, CAMK2G, CAMK2D, CAMK2A, CAMK4).
- CAMK2B group activates CREB1 group (CREB1, ATF2, ATF4, CREB3L1, CREB3, CREB3L2, CREB3L4, CREB3L3, CREB5, ATF6B).
- CREB1 group induces expression of PDYN, ARC and FOS.
- Amfetamine (INN) activates TH.
- Amfetamine (INN) activates CAMK2G group (CAMK2B, CAMK2G, CAMK2D, CAMK2A).
- CAMK2G group activates SLC6A3.
- DRD1 activates 101650626 [GNAS]/101654894 [GNAS].
- 101650626 [GNAS]/101654894 [GNAS] activates ADCY5.
- ADCY5 activates 3',5'-Cyclic AMP.
- 3',5'-Cyclic AMP activates PRKACA/PRKACB.
- PRKACA/PRKACB activates GRIA1 group, GRIN1 group and CACNA1C/CACNA1D by phosphorylation.
- PPP1R1B inhibits PPP1CB group (PPP1CB, PPP1CA, PPP1CC, 101656573 [PPP1C]).
- PPP1CB group inhibits CREB1 group by dephosphorylation.
- CALM2 group activates PPP3CC group (PPP3CC, PPP3CA, PPP3CB, PPP3R2, PPP3R1).
- CREB1 group induces expression of FOSB.
- FOSB binds JUN, SIRT1 and HDAC1/HDAC2.
- FOSB represses expression of FOS.
- SIRT1 represses expression of FOS.
- HDAC1/HDAC2 represses expression of FOS.

[Genes]
- MAOB (101652656): amine oxidase [flavin-containing] B [K00274; EC 1.4.3.4]
- MAOA (101652973): amine oxidase [flavin-containing] A [K00274; EC 1.4.3.4]
- TH (101642018): tyrosine 3-monooxygenase isoform X1 [K00501; EC 1.14.16.2]
- DDC (101661104): aromatic-L-amino-acid decarboxylase [K01593; EC 4.1.1.28, 4.1.1.105]
- 101638094: calmodulin-alpha-like [K02183]
- CALM2 (101643468): calmodulin-2 [K02183]
- CALML4 (101649322): calmodulin-like protein 4 isoform X1 [K02183]
- CALML3 (101650375): calmodulin-like protein 3 [K02183]
- 101651650: neo-calmodulin-like [K02183]
- CALM1 (101654870): calmodulin-1 [K02183]
- CALM3 (101656820): calmodulin-3 [K02183]
- CALML6 (101662569): calmodulin-like protein 6 [K02183]
- CALML5 (101662916): calmodulin-like protein 5 [K02183]
- 115871000: calmodulin-A-like [K02183]
- PRKCA (101638289): protein kinase C alpha type [K02677; EC 2.7.11.13]
- DRD1 (101638207): D(1A) dopamine receptor [K04144]
- PRKACA (101645802): cAMP-dependent protein kinase catalytic subunit alpha isoform X2 [K04345; EC 2.7.11.11]
- PRKACB (101649991): cAMP-dependent protein kinase catalytic subunit beta isoform X1 [K04345; EC 2.7.11.11]
- PPP3CC (101638696): serine/threonine-protein phosphatase 2B catalytic subunit gamma isoform isoform X1 [K04348; EC 3.1.3.16]
- PPP3CA (101639952): serine/threonine-protein phosphatase 2B catalytic subunit alpha isoform [K04348; EC 3.1.3.16]
- PPP3CB (101642124): serine/threonine-protein phosphatase 2B catalytic subunit beta isoform isoform X4 [K04348; EC 3.1.3.16]
- ATF4 (101650311): cyclic AMP-dependent transcription factor ATF-4 [K04374]
- FOS (101656124): proto-oncogene c-Fos [K04379]
- JUN (101656959): transcription factor AP-1 [K04448]
- ATF2 (101656771): cyclic AMP-dependent transcription factor ATF-2 isoform X1 [K04450]
- CAMK2B (101638605): calcium/calmodulin-dependent protein kinase type II subunit beta isoform X1 [K04515; EC 2.7.11.17]
- CAMK2G (101644337): calcium/calmodulin-dependent protein kinase type II subunit gamma [K04515; EC 2.7.11.17]
- CAMK2D (101651457): calcium/calmodulin-dependent protein kinase type II subunit delta isoform X3 [K04515; EC 2.7.11.17]
- CAMK2A (101664486): calcium/calmodulin-dependent protein kinase type II subunit alpha isoform X1 [K04515; EC 2.7.11.17]
- STX1A (101657517): syntaxin-1A [K04560]
- 101650626: neuroendocrine secretory protein 55 [K04632]
- 101654894: guanine nucleotide-binding protein G(s) subunit alpha [K04632]
- CACNA1C (101656925): voltage-dependent L-type calcium channel subunit alpha-1C [K04850]
- CACNA1D (101651425): voltage-dependent L-type calcium channel subunit alpha-1D isoform X1 [K04851]
- SLC6A3 (101660195): LOW QUALITY PROTEIN: sodium-dependent dopamine transporter [K05036]
- GRIA1 (101643115): glutamate receptor 1 isoform X1 [K05197]
- GRIA2 (101648272): glutamate receptor 2 isoform X7 [K05198]
- GRIA3 (101661759): glutamate receptor 3 [K05199]
- GRIA4 (101652216): glutamate receptor 4 isoform X1 [K05200]
- GRIN1 (101650392): glutamate receptor ionotropic, NMDA 1 isoform X2 [K05208]
- GRIN2A (101648867): glutamate receptor ionotropic, NMDA 2A [K05209]
- GRIN2B (101644422): glutamate receptor ionotropic, NMDA 2B [K05210]
- GRIN2C (101638487): glutamate receptor ionotropic, NMDA 2C [K05211]
- GRIN3A (101647654): glutamate receptor ionotropic, NMDA 3A [K05213]
- GRIN3B (101652370): LOW QUALITY PROTEIN: glutamate receptor ionotropic, NMDA 3B [K05214]
- CAMK4 (101662137): calcium/calmodulin-dependent protein kinase type IV [K05869; EC 2.7.11.17]
- CREB1 (101646557): cyclic AMP-responsive element-binding protein 1 isoform X1 [K05870]
- HDAC1 (101664236): histone deacetylase 1 [K06067; EC 3.5.1.98]
- HDAC2 (101664320): histone deacetylase 2 [K06067; EC 3.5.1.98]
- PPP3R2 (101647023): calcineurin subunit B type 2 [K06268]
- PPP3R1 (101660901): calcineurin subunit B type 1 [K06268]
- PPP1CB (101638709): serine/threonine-protein phosphatase PP1-beta catalytic subunit [K06269; EC 3.1.3.16]
- PPP1CA (101653184): serine/threonine-protein phosphatase PP1-alpha catalytic subunit [K06269; EC 3.1.3.16]
- 101656573: LOW QUALITY PROTEIN: serine/threonine-protein phosphatase PP1-gamma catalytic subunit-like [K06269; EC 3.1.3.16]
- PPP1CC (101663948): serine/threonine-protein phosphatase PP1-gamma catalytic subunit isoform X1 [K06269; EC 3.1.3.16]
- ADCY5 (101646822): adenylate cyclase type 5 [K08045; EC 4.6.1.1]
- SLC18A1 (101646272): chromaffin granule amine transporter isoform X1 [K08155]
- SLC18A2 (101649375): synaptic vesicular amine transporter [K08155]
- FOSB (101660902): protein fosB isoform X2 [K09029]
- CREB5 (101648034): cyclic AMP-responsive element-binding protein 5 isoform X2 [K09047]
- CREB3L1 (101639977): cyclic AMP-responsive element-binding protein 3-like protein 1 [K09048]
- CREB3 (101648900): cyclic AMP-responsive element-binding protein 3 isoform X1 [K09048]
- CREB3L2 (101653565): cyclic AMP-responsive element-binding protein 3-like protein 2 [K09048]
- CREB3L4 (101654039): cyclic AMP-responsive element-binding protein 3-like protein 4 isoform X3 [K09048]
- CREB3L3 (101654666): cyclic AMP-responsive element-binding protein 3-like protein 3 isoform X2 [K09048]
- ATF6B (101662802): cyclic AMP-dependent transcription factor ATF-6 beta isoform X2 [K09049]
- SIRT1 (101655735): NAD-dependent protein deacetylase sirtuin-1 [K11411; EC 2.3.1.286]
- PPP1R1B (101647230): protein phosphatase 1 regulatory subunit 1B [K15494]
- PDYN (101645154): proenkephalin B (prodynorphin) [K15840]
- ARC (101639907): activity-regulated cytoskeleton-associated protein [K15867]
- PRKCB (101657103): protein kinase C beta type [K19662; EC 2.7.11.13]
- PRKCG (101651846): protein kinase C gamma type [K19663; EC 2.7.11.13]

This pathway is Amphetamine addiction - Echinops telfairi (small Madagascar hedgehog).
KEGG pathway etf05031
Class: Human Diseases > Substance dependence

Amphetamine is a psychostimulant drug that exerts persistent addictive effects. Most addictive drugs increase extracellular concentrations of dopamine (DA) in nucleus accumbens (NAc) and medial prefrontal cortex (mPFC), projection areas of mesocorticolimbic DA neurons and key components of the "brain reward circuit". Amphetamine achieves this elevation in extracellular levels of DA by promoting efflux from synaptic terminals. Acute administration of amphetamine induces phosphorylation of cAMP response element-binding protein (CREB) and expression of a number of immediate early genes (IEGs), such as c-fos. The IEGs is likely to initiate downstream molecular events, which may have important roles in the induction and maintenance of addictive states. Chronic exposure to amphetamine induces a unique transcription factor delta FosB, which plays an essential role in long-term adaptive changes in the brain.
